A KEGG organism pathway
Organism: Desulfitobacterium dehalogenans (Prokaryotes > Bacteria > Clostridia > Desulfitobacterium)
Projected from a reference pathway through KEGG orthologs, so not all of it need apply to this organism.

Reactions:
* D-Glucose 1-phosphate => dTDP-glucose. dTTP + D-Glucose 1-phosphate <=> Diphosphate + dTDP-glucose (R02328, EC 2.7.7.24). Catalysed by glucose-1-phosphate thymidylyltransferase: Desde_0236.
* dTDP-glucose => dTDP-4-oxo-6-deoxy-D-glucose. dTDP-glucose <=> dTDP-4-oxo-6-deoxy-D-glucose + H2O (R06513, EC 4.2.1.46). Catalysed by dTDP-glucose 4,6-dehydratase: Desde_0235.

Name of this pathway: Acarbose and validamycin biosynthesis - Desulfitobacterium dehalogenans
KEGG pathway ddh00525
Class: Metabolism > Biosynthesis of other secondary metabolites
